4 hydroxyphenylacetate catabolism in Dysgonomonas gadei ATCC BAA 286
Subsystem of EMBL GEMs Dysgonomonas gadei ATCC BAA 286, a genome-scale metabolic model of Dysgonomonas gadei ATCC BAA 286. It holds 7 reactions and 4 genes.
The model file names no subsystems; reactions are grouped by the subsystem or pathway that their identifiers have in BiGG, VMH, KEGG or MetaCyc, so a group may be only a fragment of its pathway.

1. 4 hydroxyphenylacetate 3 monooxygenase FADH2 (4HOXPACMOF), EC 1.14.14.9
   FADH2 + O2 + 4-Hydroxyphenylacetate -> FAD + H2O + 3-4-Dihydroxyphenylacetate  (cytosol)
   Genes: WP_006800167.1

2. 3 4 dihydroxyphenylacetate 2 3 dioxygenase (DHPDO), EC 1.13.11.15
   O2 + 3-4-Dihydroxyphenylacetate -> H+ + 2-Hydroxy-5-carboxymethylmuconate-Semialdehyde  (cytosol)
   Genes: WP_006798223.1

3. 4 carboxy 2 hydroxymuconate 6 semialdehyde dehydrogenase (CMCMSAD), EC 1.2.1.60
   H2O + NAD+ + 2-Hydroxy-5-carboxymethylmuconate-Semialdehyde -> 2 H+ + NADH + 5-Carboxymethyl-2-hydroxymuconate  (cytosol)

4. 4 hydroxyphenylacetate 3 monooxygenase nadh (HPA3MO), EC 1.14.14.9
   H+ + NADH + O2 + 4-Hydroxyphenylacetate -> H2O + NAD+ + 3-4-Dihydroxyphenylacetate  (cytosol)
   Genes: WP_006800167.1 or WP_006800170.1

5. 5 carboxy 2 oxohept 3 enedioate decarboxylation (OPTCCL)
   H+ + 5-Carboxy-2-oxohept-3-enedioate -> CO2 + 2-Hydroxyhepta-2-4-dienedioate  (cytosol)
   Genes: WP_006801439.1

6. 2hh24dd hydratase (2HH24DDH)
   H2O + 2-Hydroxyhepta-2-4-dienedioate -> 4-Hydroxy-2-ketopimelate  (cytosol)

7. 4h2kpi Lyase (4H2KPILY), EC 4.1.2.52
   4-Hydroxy-2-ketopimelate -> Pyruvate + Succinic semialdehyde  (cytosol)